Pathway: Styrene degradation - Photobacterium atrarenae
KEGG pathway pate00643
Organism: Photobacterium atrarenae (Prokaryotes > Bacteria > other Gammaproteobacteria > Photobacterium)
The steps and any description are KEGG's general ones. This genome's genes are matched to them by orthology.
Only part of this genome's gene assignments is listed here.
Class: Metabolism > Xenobiotics biodegradation and metabolism

[Reactions]
- Homogentisate => 4-Maleylacetoacetate. Homogentisate + Oxygen <=> 4-Maleylacetoacetate (R02519, EC 1.13.11.5). Catalysed by homogentisate 1,2-dioxygenase: NNL38_17510.
- 4-Maleylacetoacetate <=> 4-Fumarylacetoacetate (R03181, EC 5.2.1.2). Catalysed by maleylacetoacetate isomerase: maiA (NNL38_17520).
- 4-Fumarylacetoacetate => Fumarate + Acetoacetate. Acetoacetate + Fumarate <=> 4-Fumarylacetoacetate + H2O (R01364, EC 3.7.1.2). Catalysed by fumarylacetoacetate (FAA) hydrolase: NNL38_17515.
- Lactoyl-CoA => (S)-Lactate. Lactoyl-CoA + Acetate <=> (S)-Lactate + Acetyl-CoA (R05508, EC 2.8.3.1). Catalysed by propionate CoA-transferase: NNL38_19745, NNL38_21675.
- 3-Vinylcatechol => 2-Hydroxy-6-oxoocta-2,4,7-trienoate. 3-Vinylcatechol + Oxygen <=> 2-Hydroxy-6-oxoocta-2,4,7-trienoate (R05404, EC 1.13.11.2). Catalysed by catechol 2,3-dioxygenase: NNL38_21625.
